Glutamate metabolism in Bacillus circulans NBRC 13626
Subsystem of EMBL GEMs Bacillus circulans NBRC 13626, a genome-scale metabolic model of Bacillus circulans NBRC 13626. It holds 6 reactions and 7 genes.
The model file names no subsystems; reactions are grouped by the subsystem or pathway that their identifiers have in BiGG, VMH, KEGG or MetaCyc, so a group may be only a fragment of its pathway.

reaction | equation | compartment | EC | gene rule | PMID
Glutamine synthetase | ATP + L-Glutamate + Ammonium => ADP + L-Glutamine + H+ + Phosphate | cytosol | 6.3.1.2 | glnA [WP_047944753_1] or glnA [WP_061798910_1] | -
Glutaminase | L-Glutamine + H2O => L-Glutamate + Ammonium | cytosol | 6.3.5.5 | glsA [WP_061795915_1] | -
Glutamate Decarboxylase | L-Glutamate + H+ => 4-Aminobutanoate + CO2 | cytosol | 4.1.1.15 | gad [WP_047940127_1] | -
Glutamate dehydrogenase  NAD | L-Glutamate + H2O + NAD+ => 2-Oxoglutarate + H+ + NADH + Ammonium | cytosol | 1.4.1.4 | FOC77_RS15965 [WP_047940347_1] | -
Glutamate dehydrogenase (NADP) | L-Glutamate + H2O + NADP+ <=> 2-Oxoglutarate + H+ + NADPH + Ammonium | cytosol | 1.4.1.4 | gdhA [WP_061800233_1] | -
Glutamate synthase (NADPH) | 2-Oxoglutarate + L-Glutamine + H+ + NADPH => 2 L-Glutamate + NADP+ | cytosol | 1.4.1.13 | gltD [WP_061798832_1] and gltB [WP_061798834_1] | -